Glycine, serine and threonine metabolism - Nocardia mangyaensis
KEGG pathway nsl00260
Organism: Nocardia mangyaensis (Prokaryotes > Bacteria > Actinomycetota > Nocardia)
Projected from a reference pathway through KEGG orthologs, so not all of it need apply to this organism.
Class: Metabolism > Amino acid metabolism

Threonine biosynthesis, aspartate => homoserine => threonine (module M00018, complete in this genome):
(1) L-Aspartate => 4-Phospho-L-aspartate. ATP + L-Aspartate <=> ADP + 4-Phospho-L-aspartate (R00480, EC 2.7.2.4). Catalysed by aspartate kinase: BOX37_01420, BOX37_10385.
(2) 4-Phospho-L-aspartate => L-Aspartate 4-semialdehyde. L-Aspartate 4-semialdehyde + Orthophosphate + NADP+ <=> 4-Phospho-L-aspartate + NADPH + H+ (R02291, EC 1.2.1.11). Catalysed by aspartate-semialdehyde dehydrogenase: BOX37_01425.
(3) L-Aspartate 4-semialdehyde <=> L-Homoserine. L-Homoserine + NAD+ <=> L-Aspartate 4-semialdehyde + NADH + H+ (R01773, EC 1.1.1.3). Catalysed by homoserine dehydrogenase: BOX37_05270, BOX37_10380. Alternatively: L-Homoserine + NADP+ <=> L-Aspartate 4-semialdehyde + NADPH + H+ (R01775, EC 1.1.1.3). Catalysed by homoserine dehydrogenase: BOX37_05270, BOX37_10380.
(4) L-Homoserine => O-Phospho-L-homoserine. ATP + L-Homoserine <=> ADP + O-Phospho-L-homoserine (R01771, EC 2.7.1.39). Catalysed by homoserine kinase: BOX37_05280.
(5) O-Phospho-L-homoserine => L-Threonine. O-Phospho-L-homoserine + H2O <=> L-Threonine + Orthophosphate (R01466, EC 4.2.3.1). Catalysed by threonine synthase: BOX37_05275, BOX37_11845.

Ectoine biosynthesis, aspartate => ectoine (module M00033, complete in this genome):
(1) L-Aspartate => 4-Phospho-L-aspartate. Reaction R00480 (BOX37_01420, BOX37_10385), as in step 1 of module M00018.
(2) 4-Phospho-L-aspartate => L-Aspartate 4-semialdehyde. Reaction R02291 (BOX37_01425), as in step 2 of module M00018.
(3) L-Aspartate 4-semialdehyde => L-2,4-Diaminobutanoate. L-Glutamate + L-Aspartate 4-semialdehyde <=> 2-Oxoglutarate + L-2,4-Diaminobutanoate (R06977, EC 2.6.1.76). Catalysed by diaminobutyrate-2-oxoglutarate transaminase: BOX37_12420.
(4) L-2,4-Diaminobutanoate => N(gamma)-Acetyldiaminobutyrate. L-2,4-Diaminobutanoate + Acetyl-CoA <=> N(gamma)-Acetyldiaminobutyrate + CoA (R06978, EC 2.3.1.178). Catalysed by L-2,4-diaminobutyric acid acetyltransferase: BOX37_12415.
(5) N(gamma)-Acetyldiaminobutyrate => Ectoine. N(gamma)-Acetyldiaminobutyrate <=> H2O + Ectoine (R06979, EC 4.2.1.108). Catalysed by L-ectoine synthase: ectC (BOX37_12425).

Betaine biosynthesis, choline => betaine (module M00555, complete in this genome):
(1) Choline => Betaine aldehyde. Choline + Oxygen <=> Betaine aldehyde + Hydrogen peroxide (R01022, EC 1.1.3.17). Catalysed by choline oxidase: BOX37_17140.
(2) Betaine aldehyde => Betaine. Betaine aldehyde + NAD+ + H2O <=> Betaine + NADH + 2 H+ (R02565, EC 1.2.1.8). Catalysed by betaine-aldehyde dehydrogenase: BOX37_17135, BOX37_20010. Alternatively: Betaine aldehyde + NADP+ + H2O <=> Betaine + NADPH + 2 H+ (R02566, EC 1.2.1.8). Catalysed by betaine-aldehyde dehydrogenase: BOX37_17135, BOX37_20010. Alternatively: Betaine aldehyde + Oxygen + H2O <=> Betaine + Hydrogen peroxide (R08211, EC 1.1.3.17). Catalysed by choline oxidase: BOX37_17140.

Serine biosynthesis, glycerate-3P => serine (module M00020, complete in this genome):
(1) 3-Phospho-D-glycerate <=> 3-Phosphonooxypyruvate. 3-Phospho-D-glycerate + NAD+ <=> 3-Phosphonooxypyruvate + NADH + H+ (R01513, EC 1.1.1.95). Catalysed by D-3-phosphoglycerate dehydrogenase / 2-oxoglutarate reductase: BOX37_21940.
(2) 3-Phosphonooxypyruvate <=> O-Phospho-L-serine. O-Phospho-L-serine + 2-Oxoglutarate <=> 3-Phosphonooxypyruvate + L-Glutamate (R04173, EC 2.6.1.52). Catalysed by phosphoserine aminotransferase: BOX37_03140.
(3) O-Phospho-L-serine => L-Serine. O-Phospho-L-serine + H2O <=> L-Serine + Orthophosphate (R00582, EC 3.1.3.3). Catalysed by phosphoserine phosphatase: BOX37_23010.

Glycine cleavage system (module M00621, complete in this genome):
(1) Glycine + Lipoylprotein <=> [Protein]-S8-aminomethyldihydrolipoyllysine + CO2 (R03425, EC 1.4.4.2). Catalysed by glycine cleavage system P protein (glycine dehydrogenase): BOX37_15390.
(2) [Protein]-S8-aminomethyldihydrolipoyllysine + Tetrahydrofolate <=> Dihydrolipoylprotein + 5,10-Methylenetetrahydrofolate + Ammonia (R04125, EC 2.1.2.10). Catalysed by glycine cleavage system T protein (aminomethyltransferase): BOX37_08755.
(3) Dihydrolipoylprotein => Lipoylprotein. Dihydrolipoylprotein + NAD+ <=> Lipoylprotein + NADH + H+ (R03815, EC 1.8.1.4). Catalysed by dihydrolipoyl dehydrogenase: BOX37_20080, BOX37_30195.
(4) From the substrate of step 2: Glycine + Tetrahydrofolate => Ammonia + 5,10-Methylenetetrahydrofolate. Glycine + Tetrahydrofolate + NAD+ <=> 5,10-Methylenetetrahydrofolate + Ammonia + CO2 + NADH + H+ (R01221, EC 1.4.1.27). Catalysed by glycine cleavage system P protein (glycine dehydrogenase): BOX37_15390; dihydrolipoyl dehydrogenase: BOX37_20080, BOX37_30195; glycine cleavage system T protein (aminomethyltransferase): BOX37_08755; glycine cleavage system H protein: BOX37_15365.

Further reactions:
Glycine <=> L-Serine. 5,10-Methylenetetrahydrofolate + Glycine + H2O <=> Tetrahydrofolate + L-Serine (R00945, EC 2.1.2.1). Catalysed by glycine hydroxymethyltransferase: BOX37_25840.
L-Serine => Pyruvate. L-Serine <=> Pyruvate + Ammonia (R00220, EC 4.3.1.19). Catalysed by threonine dehydratase: BOX37_06375, BOX37_09285, BOX37_10150, BOX37_12405.
L-Serine + L-Homocysteine => L-Cystathionine. L-Serine + L-Homocysteine <=> L-Cystathionine + H2O (R01290, EC 4.2.1.22). Catalysed by cystathionine beta-synthase: BOX37_26020, BOX37_26950.
L-2,4-Diaminobutanoate => 1,3-Diaminopropane. L-2,4-Diaminobutanoate <=> 1,3-Diaminopropane + CO2 (R07650, EC 4.1.1.86). Catalysed by L-2,4-diaminobutyrate decarboxylase: BOX37_17005.
Ectoine => 5-Hydroxyectoine. Ectoine + 2-Oxoglutarate + Oxygen <=> 5-Hydroxyectoine + Succinate + CO2 (R08050, EC 1.14.11.55). Catalysed by ectoine hydroxylase: BOX37_12430.
Aminoacetone => Methylglyoxal. Aminoacetone + H2O + Oxygen <=> Methylglyoxal + Ammonia + Hydrogen peroxide (R02529, EC 1.4.3.21). Catalysed by primary-amine oxidase: BOX37_13200.
Glycine => Guanidinoacetate. L-Arginine + Glycine <=> L-Ornithine + Guanidinoacetate (R00565, EC 2.1.4.1). Catalysed by glycine amidinotransferase: BOX37_26485.
L-Threonine => 2-Oxobutanoate. L-Threonine <=> 2-Oxobutanoate + Ammonia (R00996, EC 4.3.1.19). Catalysed by threonine dehydratase: BOX37_06375, BOX37_09285, BOX37_10150, BOX37_12405.
L-Serine => L-Cysteine. L-Serine + Hydrogen sulfide <=> L-Cysteine + H2O (R00891, EC 4.2.1.22). Catalysed by cystathionine beta-synthase: BOX37_26020, BOX37_26950.
L-Serine => Phosphatidylserine. CDP-diacylglycerol + L-Serine <=> CMP + Phosphatidylserine (R01800, EC 2.7.8.8). Catalysed by CDP-diacylglycerol---serine O-phosphatidyltransferase: BOX37_30265.
L-Serine => L-Tryptophan. L-Serine + Indoleglycerol phosphate <=> L-Tryptophan + D-Glyceraldehyde 3-phosphate + H2O (R02722, EC 4.2.1.20). Catalysed by tryptophan synthase alpha chain: BOX37_09600; tryptophan synthase beta chain: BOX37_09595.
D-Glycerate => 2-Phospho-D-glycerate. D-Glycerate + ATP <=> 2-Phospho-D-glycerate + ADP (R08572, EC 2.7.1.165). Catalysed by glycerate 2-kinase: BOX37_31605.
2-Phospho-D-glycerate <=> 3-Phospho-D-glycerate (R01518, EC 5.4.2.11). Catalysed by 2,3-bisphosphoglycerate-dependent phosphoglycerate mutase: BOX37_29725; 2,3-bisphosphoglycerate-dependent phosphoglycerate mutase: BOX37_16145.

Modules complete in this genome:
Serine biosynthesis, glycerate-3P => serine (M00020)
Ectoine biosynthesis, aspartate => ectoine (M00033)
Threonine biosynthesis, aspartate => homoserine => threonine (M00018)
Betaine biosynthesis, choline => betaine (M00555)
Glycine cleavage system (M00621)
